Organism: Beta vulgaris
Source: MapMan bin assignment (PLAZA 5.0)

Component OST1 (2):
EL10Ac1g01896, EL10Ac2g03256

Component OST2 (1):
EL10Ac5g11811

Component OST3/6 (2):
EL10Ac8g19999, EL10As1g23076

Component OST4 (1):
EL10Ac8g18952

Component DGL1 (2):
EL10Ac6g14893, EL10Ac9g21756

Component HAP6 (2):
EL10Ac1g00739, EL10Ac1g02094

Component STT3 (2):
EL10Ac8g18405, EL10Ac8g19485

MapMan bin: Protein modification > glycosylation > N-linked glycosylation > oligosaccharyl transferase (OST) complex
Identifier: 18.1.1.5
Parent bin: Protein modification > glycosylation > N-linked glycosylation
Child terms with annotated genes: Protein modification > glycosylation > N-linked glycosylation > oligosaccharyl transferase (OST) complex > component OST1 (2); Protein modification > glycosylation > N-linked glycosylation > oligosaccharyl transferase (OST) complex > component OST2 (1); Protein modification > glycosylation > N-linked glycosylation > oligosaccharyl transferase (OST) complex > component OST3/6 (2); Protein modification > glycosylation > N-linked glycosylation > oligosaccharyl transferase (OST) complex > component OST4 (1); Protein modification > glycosylation > N-linked glycosylation > oligosaccharyl transferase (OST) complex > component DGL1 (2); Protein modification > glycosylation > N-linked glycosylation > oligosaccharyl transferase (OST) complex > component HAP6 (2); Protein modification > glycosylation > N-linked glycosylation > oligosaccharyl transferase (OST) complex > component STT3 (2)
